Aquaporin-mediated transport

Organism: Sus scrofa
Source: Reactome R-SSC-445717; GO: water transport (GO:0006833)

Inferred computationally, by protein orthology, from the curated human pathway; names of forms and residue numbers follow that pathway's proteins.

Part of: Transport of small molecules
Child pathways:
- Transport of glycerol from adipocytes to the liver by Aquaporins
- Passive transport by Aquaporins
- Vasopressin regulates renal water homeostasis via Aquaporins

References, PMID: 15901243, 20224213, 11773613, 17961083, 16650285, 15340377, 17222168, 15809071, 16107722, 19096770, 19448080, 15924268

Members (sub-pathways included) (22): AQP1, AQP10, AQP11, AQP12, AQP2, AQP3, AQP4, AQP5, AQP7, AQP8, AQP9, AVP, AVPR2, MIP, MYO5B, PRKACA, PRKAR1A, PRKAR1B, PRKAR2A, PRKAR2B, RAB11A, RAB11FIP2